Organism: Zea mays
Source: MapMan bin assignment (PLAZA 5.0)

Genes assigned to this bin (1):
- LOC100282823 (riboflavin biosynthesis protein ribAB)

MapMan bin: Coenzyme metabolism > FMN/FAD biosynthesis > monofunctional GTP cyclohydrolase II (RibA)
Identifier: 7.10.2
Parent bin: Coenzyme metabolism > FMN/FAD biosynthesis
